One subsystem of EMBL GEMs Anaerophaga thermohalophila DSM 12881, a genome-scale metabolic model of Anaerophaga thermohalophila DSM 12881: 4 reactions and 7 genes.
The model file names no subsystems; reactions are grouped by the subsystem or pathway that their identifiers have in BiGG, VMH, KEGG or MetaCyc, so a group may be only a fragment of its pathway.

1. Quinon:iron(III) oxidoreductase
   2 Fe3+ [extracellular space] + Ubiquinol [cytosol] -> 2 Fe2+ [extracellular space] + 2 H+ [extracellular space] + Ubiquinone [cytosol]

2. NADH dehydrogenase
   3 H+ [cytosol] + NADH [cytosol] + Ubiquinone [cytosol] -> NAD+ [cytosol] + 2 H+ [extracellular space] + Ubiquinol [cytosol]
   Genes: WP_010417705.1 or WP_010417740.1 or WP_010417742.1

3. Ferredoxin NADH linked hydrogenase
   3 H+ + NADH + Ferredoxin (reduced form 4:2) -> 2 H2 + NAD+ + Ferredoxin (oxidized form 4:2)  (cytosol)
   Genes: (WP_010417699.1 and WP_010417702.1 and WP_010417705.1) or (WP_010417742.1 and WP_010417746.1 and WP_029163944.1)

4. Ferredoxin NADPH linked hydrogenase
   2 H2 + NADP+ + Ferredoxin (oxidized form 4:2) <-> 3 H+ + NADPH + Ferredoxin (reduced form 4:2)  (cytosol)
   Genes: WP_010417699.1 and WP_010417702.1 and WP_010417705.1

Subsystem: Energy Metabolism